Glycolysis in Sanguibacteroides justesenii

Class: Carbohydrate degradation. Proteins placed by automatic annotation (unreviewed entries).

Sub-pathway: D-glyceraldehyde 3-phosphate and glycerone phosphate from D-glucose
Step 2 of 4: glucose-6-phosphate isomerase (EC 5.3.1.9). Genes: pgi (BA92_05320, A0A0C3RG56)
  alpha-D-glucose 6-phosphate = beta-D-fructose 6-phosphate [RHEA:11816]
Step 3 of 4: 6-phosphofructokinase (EC 2.7.1.11). Genes: pfkA (BA92_01030, A0A0C3NME4)
  beta-D-fructose 6-phosphate + ATP = beta-D-fructose 1,6-bisphosphate + ADP + H(+) [RHEA:16109]

Sub-pathway: D-glyceraldehyde 3-phosphate from glycerone phosphate
Step 1 of 1: triose-phosphate isomerase (EC 5.3.1.1). Genes: tpiA (BA92_05660, A0A0C3RG85)
  D-glyceraldehyde 3-phosphate = dihydroxyacetone phosphate [RHEA:18585]

Sub-pathway: pyruvate from D-glyceraldehyde 3-phosphate
Step 2 of 5: phosphoglycerate kinase (EC 2.7.2.3). Genes: pgk (BA92_08890, A0A0C3RG18)
  (2R)-3-phosphoglycerate + ATP = (2R)-3-phospho-glyceroyl phosphate + ADP [RHEA:14801]
Step 3 of 5: phosphoglycerate mutase (2,3-diphosphoglycerate-dependent) (EC 5.4.2.11); phosphoglycerate mutase (2,3-diphosphoglycerate-independent) (EC 5.4.2.12). Genes: gpmA (BA92_00940, A0A0C3R9M2), gpmI (BA92_13440, A0A0C3RDJ8)
  (2R)-2-phosphoglycerate = (2R)-3-phosphoglycerate [RHEA:15901]
Step 4 of 5: phosphopyruvate hydratase (EC 4.2.1.11). Genes: eno (BA92_13065, A0A0C3N9U2)
  (2R)-2-phosphoglycerate = phosphoenolpyruvate + H2O [RHEA:10164]
Step 5 of 5: pyruvate kinase (EC 2.7.1.40). Genes: BA92_02500 (A0A0C3RK48)
  pyruvate + ATP = phosphoenolpyruvate + ADP + H(+) [RHEA:18157]

Not placed at a step:
Other members. Genes: BA92_01480 (A0A0C3RHA9)
